Protoheme biosynthesis in Mycolicibacterium austroafricanum

Class: Porphyrin-containing compound metabolism. Proteins placed by automatic annotation (unreviewed entries).

Member: coproporphyrinogen III oxidase (coproporphyrin-forming) (EC 1.3.3.15). Genes: hemY (AELLOGFF_03176, A0A5S9P6H9)
  coproporphyrinogen III + 3 O2 = coproporphyrin III + 3 H2O2 [RHEA:43436]
Member: coproporphyrin ferrochelatase (EC 4.99.1.9). Genes: hemH (AELLOGFF_02739, A0A5S9NNP0)
  Fe-coproporphyrin III + 2 H(+) = coproporphyrin III + Fe(2+) [RHEA:49572]
